Organism: Aegilops tauschii
Source: MapMan bin assignment (PLAZA 5.0)

Genes assigned to this bin (4):
AET2Gv20572400 AET2Gv20601000 AET6Gv20881600 AET6Gv20922100

MapMan bin: Photosynthesis > photophosphorylation > photosystem II > PS-II complex > component PsbR
Identifier: 1.1.1.2.8
Parent bin: Photosynthesis > photophosphorylation > photosystem II > PS-II complex
